# Solute transport > primary active transport > V-type ATPase complex > peripheral V1 subcomplex > subunit G

Organism: Chara braunii
Source: MapMan bin assignment (PLAZA 5.0)

Genes assigned to this bin (1):
- CBR_g46903

Identifier: 24.1.1.2.7
Parent bin: Solute transport > primary active transport > V-type ATPase complex > peripheral V1 subcomplex
